# beta-Lactam resistance - Campylobacter mucosalis
KEGG pathway cmuc01501
Organism: Campylobacter mucosalis (Prokaryotes > Bacteria > Campylobacterota > Campylobacter)
Genes are placed on KEGG's reference pathway by orthology. The organism may not use every step.
Class: Human Diseases > Drug resistance: antimicrobial

[Interactions and regulation (reference wiring, genes placed by orthology)]
- beta-Lactam antibiotics inhibits pbpA, mrdA, ftsI and the complex of cmeB/CMCT_0769 [acrB] + cmeA/CMCT_0768 [acrA] + cmeC/CMCT_0767 [tolC]/CMCT_0770 [tolC].

[Genes]
- CMCT_0863: glycosyl hydrolase, family 3 [K01207; EC 3.2.1.52]
- cmeA (CMCT_0139): multidrug efflux system CmeABC, periplasmic fusion protein CmeA [K03585]
- CMCT_0768: RND family efflux system, membrane fusion protein [K03585]
- cmeB (CMCT_0138): multidrug efflux system CmeABC, inner membrane drug transporter CmeB [K18138]
- CMCT_0769: RND family efflux system, inner membrane transporter, AcrB family [K18138]
- cmeC (CMCT_0137): multidrug efflux system CmeABC, outer membrane lipoprotein CmeC [K18139]
- CMCT_0767: type I secretion system outer membrane protein, TolC family [K12340]
- CMCT_0770: hypothetical protein [K12340]
- pbpA (CMCT_1262): penicillin-binding protein 1A [K05366; EC 2.4.99.28, 3.4.16.4]
- mrdA (CMCT_0552): penicillin-binding protein 2 [K05515; EC 3.4.16.4]
- ftsI (CMCT_1269): cell division protein FtsI / penicillin-binding protein [K03587; EC 3.4.16.4]
